# RNA processing > RNA modification > tRNA methylation > TRM8-TRM82 tRNA guanosine-methyltransferase complex > component TRM8

Organism: Triticum aestivum
Source: MapMan bin assignment (PLAZA 5.0)

Genes assigned to this bin (3):
- LOC123148946 (tRNA (guanine-N(7)-)-methyltransferase)
- LOC123157155 (tRNA (guanine-N(7)-)-methyltransferase)
- LOC123164850 (tRNA (guanine-N(7)-)-methyltransferase)

Identifier: 16.5.7.3.1
Parent bin: RNA processing > RNA modification > tRNA methylation > TRM8-TRM82 tRNA guanosine-methyltransferase complex
